Protein homeostasis > protein quality control > ER Quality Control (ERQC) machinery > calnexin/calreticulin chaperone system > CNX-CRT cycle > lectin chaperone (CNX)
Populus trichocarpa, MapMan bin assignment (PLAZA 5.0)

Identifier: 19.1.1.1.1.1
Parent bin: Protein homeostasis > protein quality control > ER Quality Control (ERQC) machinery > calnexin/calreticulin chaperone system > CNX-CRT cycle

Genes assigned to this bin (3):
- LOC7456666 (calnexin homolog)
- LOC7484903 (calnexin homolog)
- Potri.001G070600
